Methylglyoxal degradation in Gibbsiella quercinecans

Class: Secondary metabolite metabolism. Proteins placed by automatic annotation (unreviewed entries).

Sub-pathway: (R)-lactate from methylglyoxal
Step 1 of 2: lactoylglutathione lyase (EC 4.4.1.5). Genes: AWC35_23250 (A0A250B7D9)
  (R)-S-lactoylglutathione = methylglyoxal + glutathione [RHEA:19069]
Step 2 of 2: hydroxyacylglutathione hydrolase (EC 3.1.2.6). Genes: gloB (AWC35_07965, A0A250AZM5)
  an S-(2-hydroxyacyl)glutathione + H2O = a 2-hydroxy carboxylate + glutathione + H(+) [RHEA:21864]
